A KEGG organism pathway
Organism: Achromobacter seleniivolatilans (Prokaryotes > Bacteria > Betaproteobacteria > Achromobacter)
The steps and any description are KEGG's general ones. This genome's genes are matched to them by orthology.

## Reaction sequence 1
(1) Pyruvate + Thiamin diphosphate => 2-(alpha-Hydroxyethyl)thiamine diphosphate. Pyruvate + Thiamin diphosphate <=> 2-(alpha-Hydroxyethyl)thiamine diphosphate + CO2 (R00014, EC 1.2.4.1). Catalysed by pyruvate dehydrogenase E1 component: aceE (RAS12_09810), aceE (RAS12_10900), mdeB (RAS12_14915).
(2) 2-(alpha-Hydroxyethyl)thiamine diphosphate + Enzyme N6-(lipoyl)lysine <=> [Dihydrolipoyllysine-residue acetyltransferase] S-acetyldihydrolipoyllysine + Thiamin diphosphate (R03270, EC 1.2.4.1). Catalysed by pyruvate dehydrogenase E1 component: aceE, mdeB.
(3) [Dihydrolipoyllysine-residue acetyltransferase] S-acetyldihydrolipoyllysine => Acetyl-CoA + Enzyme N6-(dihydrolipoyl)lysine. Acetyl-CoA + Enzyme N6-(dihydrolipoyl)lysine <=> CoA + [Dihydrolipoyllysine-residue acetyltransferase] S-acetyldihydrolipoyllysine (R02569, EC 2.3.1.12). Catalysed by pyruvate dehydrogenase E2 component (dihydrolipoyllysine-residue acetyltransferase): aceF (RAS12_09805), RAS12_24735, RAS12_25090.
* Alternative to steps 1-3: Pyruvate => Acetyl-CoA. Pyruvate + CoA + NAD+ <=> Acetyl-CoA + CO2 + NADH + H+ (R00209, EC 1.2.1.104). Catalysed by pyruvate dehydrogenase E1 component: aceE, mdeB; dihydrolipoyl dehydrogenase: RAS12_05780, lpdA (RAS12_09800), lpdA (RAS12_10110), lpdA (RAS12_14870), lpdA (RAS12_25085); pyruvate dehydrogenase E2 component (dihydrolipoyllysine-residue acetyltransferase): aceF, RAS12_24735, RAS12_25090.
(4) Enzyme N6-(dihydrolipoyl)lysine <=> Enzyme N6-(lipoyl)lysine. Enzyme N6-(dihydrolipoyl)lysine + NAD+ <=> Enzyme N6-(lipoyl)lysine + NADH + H+ (R07618, EC 1.8.1.4). Catalysed by dihydrolipoyl dehydrogenase: RAS12_05780, lpdA.

## Reaction sequence 2
(1) Octanoyl-[acp] => [Lipoyl-carrier protein E2]-N6-octanoyl-L-lysine. Octanoyl-[acp] + Lipoyl-carrier protein E2 <=> [Lipoyl-carrier protein E2]-N6-octanoyl-L-lysine + Acyl-carrier protein (R12427, EC 2.3.1.181). Catalysed by lipoyl(octanoyl) transferase: lipB (RAS12_22670).
(2) [Lipoyl-carrier protein E2]-N6-octanoyl-L-lysine => Enzyme N6-(dihydrolipoyl)lysine. [Lipoyl-carrier protein E2]-N6-octanoyl-L-lysine + [Fe-S] cluster scaffold protein carrying a [4Fe-4S]2+ cluster + 2 S-Adenosyl-L-methionine + 2 Reduced [2Fe-2S] ferredoxin + 8 H+ <=> Enzyme N6-(dihydrolipoyl)lysine + [Fe-S] cluster scaffold protein + 2 Hydrogen sulfide + 4 Fe2+ + 2 L-Methionine + 2 5'-Deoxyadenosine + 2 Oxidized [2Fe-2S] ferredoxin (R12423, EC 2.8.1.8). Catalysed by lipoyl synthase: lipA (RAS12_22685).
(3) From the substrate of step 1: Octanoyl-[acp] => [Glycine cleavage system H]-N6-octanoyl-L-lysine. Octanoyl-[acp] + Glycine cleavage system H <=> [Glycine cleavage system H]-N6-octanoyl-L-lysine + Acyl-carrier protein (R12428, EC 2.3.1.181). Catalysed by lipoyl(octanoyl) transferase: lipB.
(4) [Glycine cleavage system H]-N6-octanoyl-L-lysine => Dihydrolipoylprotein. [Glycine cleavage system H]-N6-octanoyl-L-lysine + [Fe-S] cluster scaffold protein carrying a [4Fe-4S]2+ cluster + 2 S-Adenosyl-L-methionine + 2 Reduced [2Fe-2S] ferredoxin + 8 H+ <=> Dihydrolipoylprotein + [Fe-S] cluster scaffold protein + 2 Hydrogen sulfide + 4 Fe2+ + 2 L-Methionine + 2 5'-Deoxyadenosine + 2 Oxidized [2Fe-2S] ferredoxin (R12424, EC 2.8.1.8). Catalysed by lipoyl synthase: lipA.

## Reaction sequence 3
(1) Glycine + Lipoylprotein <=> [Protein]-S8-aminomethyldihydrolipoyllysine + CO2 (R03425, EC 1.4.4.2). Catalysed by glycine cleavage system P protein (glycine dehydrogenase): gcvP (RAS12_26290).
(2) [Protein]-S8-aminomethyldihydrolipoyllysine + Tetrahydrofolate <=> Dihydrolipoylprotein + 5,10-Methylenetetrahydrofolate + Ammonia (R04125, EC 2.1.2.10). Catalysed by glycine cleavage system T protein (aminomethyltransferase): gcvT (RAS12_26280).
(3) Dihydrolipoylprotein <=> Lipoylprotein. Dihydrolipoylprotein + NAD+ <=> Lipoylprotein + NADH + H+ (R03815, EC 1.8.1.4). Catalysed by dihydrolipoyl dehydrogenase: RAS12_05780, lpdA.
(4) From the substrate of step 2: Glycine + Tetrahydrofolate => Ammonia + 5,10-Methylenetetrahydrofolate. Glycine + Tetrahydrofolate + NAD+ <=> 5,10-Methylenetetrahydrofolate + Ammonia + CO2 + NADH + H+ (R01221, EC 1.4.1.27). Catalysed by glycine cleavage system P protein (glycine dehydrogenase): gcvP; dihydrolipoyl dehydrogenase: RAS12_05780, lpdA; glycine cleavage system T protein (aminomethyltransferase): gcvT; glycine cleavage system H protein: gcvH (RAS12_26285).

## Further reactions
* Links Enzyme N6-(dihydrolipoyl)lysine + 2-Methylpropanoyl-CoA and [Dihydrolipoyllysine-residue (2-methylpropanoyl)transferase] S-(2-methylpropanoyl)dihydrolipoyllysine. 2-Methylpropanoyl-CoA + Enzyme N6-(dihydrolipoyl)lysine <=> CoA + [Dihydrolipoyllysine-residue (2-methylpropanoyl)transferase] S-(2-methylpropanoyl)dihydrolipoyllysine (R02662, EC 2.3.1.168). Catalysed by 2-oxoisovalerate dehydrogenase E2 component (dihydrolipoyl transacylase): RAS12_10115.
* Links Enzyme N6-(dihydrolipoyl)lysine + (S)-2-Methylbutanoyl-CoA and [Dihydrolipoyllysine-residue (2-methylpropanoyl)transferase] S-(2-methylbutanoyl)dihydrolipoyllysine. (S)-2-Methylbutanoyl-CoA + Enzyme N6-(dihydrolipoyl)lysine <=> CoA + [Dihydrolipoyllysine-residue (2-methylpropanoyl)transferase] S-(2-methylbutanoyl)dihydrolipoyllysine (R03174, EC 2.3.1.168). Catalysed by 2-oxoisovalerate dehydrogenase E2 component (dihydrolipoyl transacylase): RAS12_10115.
* Links Enzyme N6-(dihydrolipoyl)lysine + 3-Methylbutanoyl-CoA and [Dihydrolipoyllysine-residue (2-methylpropanoyl)transferase] S-(3-methylbutanoyl)dihydrolipoyllysine. 3-Methylbutanoyl-CoA + Enzyme N6-(dihydrolipoyl)lysine <=> CoA + [Dihydrolipoyllysine-residue (2-methylpropanoyl)transferase] S-(3-methylbutanoyl)dihydrolipoyllysine (R04097, EC 2.3.1.168). Catalysed by 2-oxoisovalerate dehydrogenase E2 component (dihydrolipoyl transacylase): RAS12_10115.
* 2-Oxoglutarate + Thiamin diphosphate => 3-Carboxy-1-hydroxypropyl-ThPP. 2-Oxoglutarate + Thiamin diphosphate <=> 3-Carboxy-1-hydroxypropyl-ThPP + CO2 (R00621, EC 1.2.4.2). Catalysed by 2-oxoglutarate dehydrogenase E1 component: RAS12_14880.
* 3-Carboxy-1-hydroxypropyl-ThPP + Enzyme N6-(lipoyl)lysine <=> [Dihydrolipoyllysine-residue succinyltransferase] S-succinyldihydrolipoyllysine + Thiamin diphosphate (R03316, EC 1.2.4.2). Catalysed by 2-oxoglutarate dehydrogenase E1 component: RAS12_14880.
* Links Thiamin diphosphate + 3-Methyl-2-oxobutanoic acid and 2-Methyl-1-hydroxypropyl-ThPP. 3-Methyl-2-oxobutanoic acid + Thiamin diphosphate <=> 2-Methyl-1-hydroxypropyl-ThPP + CO2 (R07599, EC 1.2.4.4). Catalysed by 2-oxoisovalerate dehydrogenase E1 component subunit alpha: RAS12_10125; 2-oxoisovalerate dehydrogenase E1 component subunit beta: RAS12_10120; 2-oxoisovalerate dehydrogenase E1 component: RAS12_24720, RAS12_25100.
* Links 2-Methyl-1-hydroxypropyl-ThPP + Enzyme N6-(lipoyl)lysine and Thiamin diphosphate + [Dihydrolipoyllysine-residue (2-methylpropanoyl)transferase] S-(2-methylpropanoyl)dihydrolipoyllysine. 2-Methyl-1-hydroxypropyl-ThPP + Enzyme N6-(lipoyl)lysine <=> [Dihydrolipoyllysine-residue (2-methylpropanoyl)transferase] S-(2-methylpropanoyl)dihydrolipoyllysine + Thiamin diphosphate (R07600, EC 1.2.4.4). Catalysed by 2-oxoisovalerate dehydrogenase E1 component subunit alpha: RAS12_10125; 2-oxoisovalerate dehydrogenase E1 component subunit beta: RAS12_10120; 2-oxoisovalerate dehydrogenase E1 component: RAS12_24720, RAS12_25100.
* Links Thiamin diphosphate + 4-Methyl-2-oxopentanoate and 3-Methyl-1-hydroxybutyl-ThPP. 4-Methyl-2-oxopentanoate + Thiamin diphosphate <=> 3-Methyl-1-hydroxybutyl-ThPP + CO2 (R07601, EC 1.2.4.4). Catalysed by 2-oxoisovalerate dehydrogenase E1 component subunit alpha: RAS12_10125; 2-oxoisovalerate dehydrogenase E1 component subunit beta: RAS12_10120; 2-oxoisovalerate dehydrogenase E1 component: RAS12_24720, RAS12_25100.
* Links 3-Methyl-1-hydroxybutyl-ThPP + Enzyme N6-(lipoyl)lysine and Thiamin diphosphate + [Dihydrolipoyllysine-residue (2-methylpropanoyl)transferase] S-(3-methylbutanoyl)dihydrolipoyllysine. 3-Methyl-1-hydroxybutyl-ThPP + Enzyme N6-(lipoyl)lysine <=> [Dihydrolipoyllysine-residue (2-methylpropanoyl)transferase] S-(3-methylbutanoyl)dihydrolipoyllysine + Thiamin diphosphate (R07602, EC 1.2.4.4). Catalysed by 2-oxoisovalerate dehydrogenase E1 component subunit alpha: RAS12_10125; 2-oxoisovalerate dehydrogenase E1 component subunit beta: RAS12_10120; 2-oxoisovalerate dehydrogenase E1 component: RAS12_24720, RAS12_25100.
* Links Thiamin diphosphate + (S)-3-Methyl-2-oxopentanoic acid and 2-Methyl-1-hydroxybutyl-ThPP. (S)-3-Methyl-2-oxopentanoic acid + Thiamin diphosphate <=> 2-Methyl-1-hydroxybutyl-ThPP + CO2 (R07603, EC 1.2.4.4). Catalysed by 2-oxoisovalerate dehydrogenase E1 component subunit alpha: RAS12_10125; 2-oxoisovalerate dehydrogenase E1 component subunit beta: RAS12_10120; 2-oxoisovalerate dehydrogenase E1 component: RAS12_24720, RAS12_25100.
* Links 2-Methyl-1-hydroxybutyl-ThPP + Enzyme N6-(lipoyl)lysine and Thiamin diphosphate + [Dihydrolipoyllysine-residue (2-methylpropanoyl)transferase] S-(2-methylbutanoyl)dihydrolipoyllysine. 2-Methyl-1-hydroxybutyl-ThPP + Enzyme N6-(lipoyl)lysine <=> [Dihydrolipoyllysine-residue (2-methylpropanoyl)transferase] S-(2-methylbutanoyl)dihydrolipoyllysine + Thiamin diphosphate (R07604, EC 1.2.4.4). Catalysed by 2-oxoisovalerate dehydrogenase E1 component subunit alpha: RAS12_10125; 2-oxoisovalerate dehydrogenase E1 component subunit beta: RAS12_10120; 2-oxoisovalerate dehydrogenase E1 component: RAS12_24720, RAS12_25100.
* [Dihydrolipoyllysine-residue succinyltransferase] S-glutaryldihydrolipoyllysine => Enzyme N6-(dihydrolipoyl)lysine + Glutaryl-CoA. Glutaryl-CoA + Enzyme N6-(dihydrolipoyl)lysine <=> CoA + [Dihydrolipoyllysine-residue succinyltransferase] S-glutaryldihydrolipoyllysine (R02571, EC 2.3.1.61). Catalysed by 2-oxoglutarate dehydrogenase E2 component (dihydrolipoamide succinyltransferase): odhB (RAS12_14875).
* [Dihydrolipoyllysine-residue succinyltransferase] S-succinyldihydrolipoyllysine => Succinyl-CoA + Enzyme N6-(dihydrolipoyl)lysine. Succinyl-CoA + Enzyme N6-(dihydrolipoyl)lysine <=> CoA + [Dihydrolipoyllysine-residue succinyltransferase] S-succinyldihydrolipoyllysine (R02570, EC 2.3.1.61). Catalysed by 2-oxoglutarate dehydrogenase E2 component (dihydrolipoamide succinyltransferase): odhB.
* (R)-Lipoate => Lipoyl-AMP. ATP + (R)-Lipoate <=> Diphosphate + Lipoyl-AMP (R07770, EC 6.3.1.20). Catalysed by lipoate---protein ligase: RAS12_09160.
* Octanoic acid => [Lipoyl-carrier protein E2]-N6-octanoyl-L-lysine. ATP + Octanoic acid + Lipoyl-carrier protein E2 <=> [Lipoyl-carrier protein E2]-N6-octanoyl-L-lysine + AMP + Diphosphate (R12429, EC 6.3.1.20). Catalysed by lipoate---protein ligase: RAS12_09160.
* (R)-Lipoate => Lipoylprotein. ATP + (R)-Lipoate + Glycine cleavage system H <=> Lipoylprotein + AMP + Diphosphate (R12433, EC 6.3.1.20). Catalysed by lipoate---protein ligase: RAS12_09160.
* Dihydrolipoate => Dihydrolipoyl-AMP. ATP + Dihydrolipoate <=> Dihydrolipoyl-AMP + Diphosphate (R12434). Catalysed by lipoate---protein ligase: RAS12_09160.
* (R)-Lipoate => Enzyme N6-(lipoyl)lysine. ATP + (R)-Lipoate + Lipoyl-carrier protein E2 <=> Enzyme N6-(lipoyl)lysine + AMP + Diphosphate (R12449, EC 6.3.1.20). Catalysed by lipoate---protein ligase: RAS12_09160.

This pathway is Lipoic acid metabolism - Achromobacter seleniivolatilans.
KEGG pathway asel00785
Class: Metabolism > Metabolism of cofactors and vitamins

## Modules complete in this genome
* Glycine cleavage system (M00621)
* Pyruvate oxidation, pyruvate => acetyl-CoA (M00307)
* Lipoic acid biosynthesis, plants and bacteria, octanoyl-ACP => dihydrolipoyl-E2/H (M00881)
